Metabolic network rhea_YERPE of Yersinia pestis: one group of reactions.

- glutamate 5-kinase: ADP + L-glutamyl 5-phosphate <=> ATP + L-glutamate [generic compartment 1]. Genes: YPO3222
- homoserine kinase: ADP + O-phospho-L-homoserine + H(+) <=> ATP + L-homoserine [generic compartment 1]. Genes: YPO0460
- NAD(+) kinase: ADP + NADP(+) + H(+) <=> NAD(+) + ATP [generic compartment 1]. Genes: YPO1106
- pantothenate kinase: ADP + H(+) + (R)-4'-phosphopantothenate <=> ATP + (R)-pantothenate [generic compartment 1]. Genes: YPO3758
- pyridoxal kinase: ADP + pyridoxal 5'-phosphate + H(+) <=> ATP + pyridoxal [generic compartment 1]. Genes: YPO2368
- shikimate kinase: ADP + 3-phosphoshikimate + H(+) <=> ATP + shikimate [generic compartment 1]. Genes: YPO0151 or YPO3215
- thymidine kinase: ADP + H(+) + dTMP <=> ATP + thymidine [generic compartment 1]. Genes: YPO2176
- L-threonylcarbamoyladenylate synthase: hydrogencarbonate + ATP + L-threonine <=> diphosphate + L-threonylcarbamoyladenylate + H2O [generic compartment 1]. Genes: YPO0245.1
- autoinducer-2 kinase: (S)-4,5-dihydroxypentane-2,3-dione + ATP <=> ADP + (2S)-2-hydroxy-3,4-dioxopentyl phosphate + H(+) [generic compartment 1]. Genes: YPO0415
- anhydro-N-acetylmuramic acid kinase: N-acetyl-beta-D-muramate 6-phosphate + ADP + H(+) <=> ATP + 1,6-anhydro-N-acetyl-beta-muramate + H2O [generic compartment 1]. Genes: YPO2372
- selenide, water dikinase: selenophosphate + AMP + 2 H(+) + phosphate <=> hydrogenselenide + ATP + H2O [generic compartment 1]. Genes: YPO2164
- D-glycero-beta-D-manno-heptose-7-phosphate kinase: ADP + D-glycero-beta-D-manno-heptose 1,7-bisphosphate + H(+) <=> ATP + D-glycero-beta-D-manno-heptose 7-phosphate [generic compartment 1]. Genes: YPO0654
- 4-(cytidine 5'-diphospho)-2-C-methyl-D-erythritol kinase: ADP + 4-CDP-2-C-methyl-D-erythritol 2-phosphate + H(+) <=> ATP + 4-CDP-2-C-methyl-D-erythritol [generic compartment 1]. Genes: YPO2014
- 2-C-methyl-D-erythritol 4-phosphate cytidylyltransferase: CTP + H(+) + 2-C-methyl-D-erythritol 4-phosphate <=> diphosphate + 4-CDP-2-C-methyl-D-erythritol [generic compartment 1]. Genes: YPO3361
- tRNA nucleotidyltransferase: tRNA(n) + a ribonucleoside 5'-diphosphate <=> tRNA(n+1) + phosphate [generic compartment 1]. Genes: YPO0044
- holo-[acyl-carrier-protein] synthase: holo-[ACP] + adenosine 3',5'-bisphosphate <=> apo-[ACP] + CoA [generic compartment 1]. Genes: YPO2929
- [protein-PII] uridylyltransferase: [protein-PII]-L-tyrosine + UTP <=> [protein-PII]-uridylyl-L-tyrosine + diphosphate [generic compartment 1]. Genes: YPO1042
- CCA tRNA nucleotidyltransferase: a tRNA precursor + 2 CTP + ATP <=> a tRNA with a 3' CCA end + 3 diphosphate [generic compartment 1]. Genes: YPO0650
- non-specific serine/threonine protein kinase: O-phospho-L-seryl-[protein] + ADP <=> L-seryl-[protein] + ATP [generic compartment 1]. Genes: YPCD1.72c
- nucleoside-diphosphate kinase: ADP + a ribonucleoside 5'-triphosphate <=> ATP + a ribonucleoside 5'-diphosphate [generic compartment 1]. Genes: YPO2883
- [glutamine synthetase] adenylyltransferase: [glutamine synthetase]-L-tyrosine + ATP <=> [glutamine synthetase]-O(4)-(5'-adenylyl)-L-tyrosine + diphosphate [generic compartment 1]. Genes: YPO0653
- ATP-polyphosphate phosphotransferase: [phosphate](n+1) + ADP <=> [phosphate](n) + ATP [generic compartment 1]. Genes: YPO2836
- DNA-directed RNA polymerase: RNA(n) + a ribonucleoside 5'-triphosphate <=> diphosphate + RNA(n+1) [generic compartment 1]. Genes: YPO0234 or YPO3747 or YPO3746 or YPO0039
- polyribonucleotide nucleotidyltransferase: RNA(n) + a ribonucleoside 5'-diphosphate <=> RNA(n+1) + phosphate [generic compartment 1]. Genes: YPO3490
- DNA-directed DNA polymerase: diphosphate + DNA(n+1) <=> DNA(n) + a 2'-deoxyribonucleoside 5'-triphosphate [generic compartment 1]. Genes: Y1106 or YPO3231 or YPO1606
- 3-deoxy-manno-octulosonate cytidylyltransferase: CTP + 3-deoxy-alpha-D-manno-oct-2-ulosonate <=> diphosphate + CMP-3-deoxy-beta-D-manno-octulosonate [generic compartment 1]. Genes: YPO1400
- N-acylmannosamine kinase: ADP + an N-acyl-D-mannosamine 6-phosphate <=> ATP + an N-acyl-D-mannosamine [generic compartment 1]. Genes: YPO3020
- [isocitrate dehydrogenase (NADP(+))] kinase: L-seryl-[isocitrate dehydrogenase] + ATP <=> O-phospho-L-seryl-[isocitrate dehydrogenase] + ADP [generic compartment 1]. Genes: YPO3724
- [glutamine synthetase]-adenylyl-L-tyrosine phosphorylase: [glutamine synthetase]-L-tyrosine + ADP <=> [glutamine synthetase]-O(4)-(5'-adenylyl)-L-tyrosine + phosphate [generic compartment 1]. Genes: YPO0653
- nucleoside-diphosphate kinase: ADP + a 2'-deoxyribonucleoside 5'-triphosphate <=> ATP + a 2'-deoxyribonucleoside 5'-diphosphate [generic compartment 1]. Genes: YPO2883
- [pyruvate, water dikinase] kinase: [pyruvate, water dikinase] + ADP <=> [pyruvate, water dikinase]-phosphate + AMP [generic compartment 1]. Genes: YPO2410
- non-specific serine/threonine protein kinase: L-threonyl-[protein] + ATP <=> O-phospho-L-threonyl-[protein] + ADP [generic compartment 1]. Genes: YPCD1.72c
- ([Pyruvate, water dikinase] phosphate) phosphotransferase: [pyruvate, water dikinase] + diphosphate <=> [pyruvate, water dikinase]-phosphate + phosphate [generic compartment 1]. Genes: YPO2410
- guanylate kinase: GMP + ATP <=> GDP + ADP [generic compartment 1]. Genes: YPO0040
- nicotinate-nucleotide adenylyltransferase: deamido-NAD(+) + diphosphate <=> nicotinate beta-D-ribonucleotide + ATP + H(+) [generic compartment 1]. Genes: YPO2607
- ribose 1,5-bisphosphate phosphokinase: ADP + 5-phospho-alpha-D-ribose 1-diphosphate <=> ATP + alpha-D-ribose 1,5-bisphosphate [generic compartment 1]. Genes: YPO3464
- sulfate adenylyltransferase: adenosine 5'-phosphosulfate + diphosphate <=> ATP + H(+) + sulfate [generic compartment 1]. Genes: YPO3366 or YPO3365
- UMP kinase: UDP + ADP <=> UMP + ATP [generic compartment 1]. Genes: YPO1046
- uridine/cytidine kinase: uridine + ATP <=> ADP + UMP + H(+) [generic compartment 1]. Genes: YPO1524
- ribose-phosphate diphosphokinase: alpha-D-ribofuranose 5-phosphate + ATP <=> 5-phospho-alpha-D-ribose 1-diphosphate + AMP + 3 H(+) [generic compartment 1]. Genes: YPO2013
- CDP-diacylglycerol--glycerol-3-phosphate 1-phosphatidyltransferase: CMP + a 1,2-diacyl-sn-glycero-3-phospho-(1'-sn-glycero-3'-phosphate) <=> a CDP-1,2-diacyl-sn-glycerol + sn-glycerol 3-phosphate [generic compartment 1]. Genes: YPO1867
- adenylyl-sulfate kinase: adenosine 5'-phosphosulfate + ATP <=> 3'-phosphoadenylyl sulfate + ADP + H(+) [generic compartment 1]. Genes: YPO3364
- pantetheine-phosphate adenylyltransferase: 3'-dephospho-CoA + diphosphate <=> ATP + H(+) + (R)-4'-phosphopantetheine [generic compartment 1]. Genes: YPO0053
- (d)CMP kinase: CDP + ADP <=> CMP + ATP [generic compartment 1]. Genes: YPO1391
- dephospho-CoA kinase: 3'-dephospho-CoA + ATP <=> ADP + CoA + H(+) [generic compartment 1]. Genes: YPO3430
- phosphoglycerate kinase: (2R)-3-phospho-glyceroyl phosphate + ADP <=> ATP + (2R)-3-phosphoglycerate [generic compartment 1]. Genes: YPO0921
- UDP-N-acetylglucosamine diphosphorylase: UTP + N-acetyl-alpha-D-glucosamine 1-phosphate + H(+) <=> diphosphate + UDP-N-acetyl-alpha-D-glucosamine [generic compartment 1]. Genes: YPO4119
- phospho-N-acetylmuramoyl-pentapeptide-transferase: UMP + di-trans,octa-cis-undecaprenyl diphospho-N-acetyl-alpha-D-muramoyl-L-alanyl-D-glutamyl-meso-2,6-diaminopimeloyl-D-alanyl-D-alanine <=> di-trans,octa-cis-undecaprenyl phosphate + UDP-N-acetyl-alpha-D-muramoyl-L-alanyl-gamma-D-glutamyl-meso-2,6-diaminopimeloyl-D-alanyl-D-alanine [generic compartment 1]. Genes: YPO0552
- UDP-N-acetylglucosamine--undecaprenyl-phosphate N-acetylglucosaminephosphotransferase: N-acetyl-alpha-D-glucosaminyl-di-trans,octa-cis-undecaprenyl diphosphate + UMP <=> UDP-N-acetyl-alpha-D-glucosamine + di-trans,octa-cis-undecaprenyl phosphate [generic compartment 1]. Genes: YPO3866
- molybdenum cofactor guanylyltransferase: GTP + Mo-molybdopterin + H(+) <=> diphosphate + Mo-molybdopterin guanine dinucleotide [generic compartment 1]. Genes: YPO0013
- glucose-1-phosphate adenylyltransferase: diphosphate + ADP-alpha-D-glucose <=> alpha-D-glucose 1-phosphate + ATP + H(+) [generic compartment 1]. Genes: YPO3940
- 6-phosphofructokinase: beta-D-fructose 6-phosphate + ATP <=> ADP + beta-D-fructose 1,6-bisphosphate + H(+) [generic compartment 1]. Genes: YPO0078
- ribulokinase: ADP + D-ribulose 5-phosphate + H(+) <=> ATP + D-ribulose [generic compartment 1]. Genes: YPO2254
- ribulokinase: ADP + H(+) + L-ribulose 5-phosphate <=> ATP + L-ribulose [generic compartment 1]. Genes: YPO2254
- rhamnulokinase: ADP + L-rhamnulose 1-phosphate + H(+) <=> L-rhamnulose + ATP [generic compartment 1]. Genes: YPO0330
- N-acetylglucosamine kinase: ADP + N-acetyl-beta-D-glucosamine 6-phosphate + H(+) <=> N-acetyl-D-glucosamine + ATP [generic compartment 1]. Genes: YPO1629
- uridine/cytidine kinase: CMP + ADP + H(+) <=> cytidine + ATP [generic compartment 1]. Genes: YPO1524
- glucokinase: ADP + D-glucose 6-phosphate + H(+) <=> D-glucose + ATP [generic compartment 1]. Genes: YPO2977
- D-glycero-beta-D-manno-heptose 1-phosphate adenylyltransferase: ADP-D-glycero-beta-D-manno-heptose + diphosphate <=> D-glycero-beta-D-manno-heptose 1-phosphate + ATP + H(+) [generic compartment 1]. Genes: YPO0654
- galactokinase: ADP + alpha-D-galactose 1-phosphate + H(+) <=> alpha-D-galactose + ATP [generic compartment 1]. Genes: YPO1137
- acetylglutamate kinase: ADP + N-acetyl-L-glutamyl 5-phosphate <=> ATP + N-acetyl-L-glutamate [generic compartment 1]. Genes: YPO3925
- tetraacyldisaccharide 4'-kinase: ADP + a lipid IVA <=> a lipid A disaccharide + ATP [generic compartment 1]. Genes: YPO1396
- acetate kinase: ADP + acetyl phosphate <=> ATP + acetate [generic compartment 1]. Genes: YPO2566
- adenylate kinase: 2 ADP <=> AMP + ATP [generic compartment 1]. Genes: YPO3118
- (d)CMP kinase: ADP + dCDP <=> ATP + dCMP [generic compartment 1]. Genes: YPO1391
- dTMP kinase: ADP + dTDP <=> ATP + dTMP [generic compartment 1]. Genes: YPO1605

Group: Transferases: transferring phosphorus-containing groups (EC 2.7)
